Redox homeostasis > thiol-based redox regulation > thioredoxin activities > Z-type thioredoxin
Tripterygium wilfordii, MapMan bin assignment (PLAZA 5.0)

Identifier: 10.4.3.7
Parent bin: Redox homeostasis > thiol-based redox regulation > thioredoxin activities

Genes assigned to this bin (1):
- TWI38G2317
